A KEGG organism pathway
Organism: Pectobacterium versatile (Prokaryotes > Bacteria > Enterobacteria > Pectobacterium)
Projected from a reference pathway through KEGG orthologs, so not all of it need apply to this organism.

## Genes
* ffs (OA04_12130): signal recognition particle 4.5S RNA [K01983]
* secA (OA04_38490): preprotein translocase ATPase subunit [K03070; EC 7.4.2.8]
* secB (OA04_01900): preprotein translocase subunit SecB [K03071]
* secD (OA04_11690): preprotein translocase subunit SecD [K03072]
* secE (OA04_02440): preprotein translocase subunit SecE [K03073]
* secF (OA04_11700): preprotein translocase subunit SecF [K03074]
* secG (OA04_06650): preprotein translocase subunit SecG [K03075]
* secY (OA04_40660): preprotein translocase subunit SecY [K03076]
* lepB (OA04_33610): signal peptidase I [K03100; EC 3.4.21.89]
* lspA (OA04_39210): lipoprotein signal peptidase [K03101; EC 3.4.23.36]
* ffh (OA04_34580): signal recognition particle protein [K03106; EC 3.6.5.4]
* ftsY (OA04_44240): fused signal recognition particle receptor [K03110]
* tatA_1 (OA04_02150): sec-independent protein translocase protein TatA [K03116]
* tatA_2 (OA04_27860): sec-independent protein translocase protein TatA [K03116]
* tatB (OA04_02160): sec-independent protein translocase protein TatB [K03117]
* tatC (OA04_02170): sec-independent protein translocase protein TatC [K03118]
* yajC (OA04_11680): preprotein translocase subunit YajC [K03210]
* yidC (OA04_45290): YidC/Oxa1 family membrane protein insertase [K03217]
* tatE (OA04_13500): sec-independent protein translocase protein TatE [K03425]
* secM (OA04_38500): secretion monitor [K13301]

The pathway described above: Protein export - Pectobacterium versatile
KEGG pathway pvz03060
Class: Genetic Information Processing > Folding, sorting and degradation
